L-cysteine biosynthesis in Stenotrophomonas koreensis

Class: Amino-acid biosynthesis. Proteins placed by automatic annotation (unreviewed entries).

Sub-pathway: L-cysteine from L-serine
Step 1 of 2. Genes: ABB25_07625 (A0A0R0BMC6)
  succinyl-CoA + L-serine = O-succinyl-L-serine + CoA [RHEA:52820]
Step 2 of 2: cysteine synthase (EC 2.5.1.47). Genes: ABB25_00415 (A0A0R0C633)
  O-acetyl-L-serine + hydrogen sulfide = L-cysteine + acetate [RHEA:14829]
